Pathway: Riboflavin metabolism - Tenacibaculum singaporense
KEGG pathway tsig00740
Organism: Tenacibaculum singaporense (Prokaryotes > Bacteria > Bacteroidota > Tenacibaculum)
Genes are placed on KEGG's reference pathway by orthology. The organism may not use every step.
Class: Metabolism > Metabolism of cofactors and vitamins

[Riboflavin biosynthesis, plants and bacteria, GTP => riboflavin/FMN/FAD (module M00125, partly present)]
1) GTP => 2,5-Diamino-6-(5-phospho-D-ribosylamino)pyrimidin-4(3H)-one. GTP + 4 H2O <=> Formate + 2,5-Diamino-6-(5-phospho-D-ribosylamino)pyrimidin-4(3H)-one + 2 Orthophosphate (R00425, EC 3.5.4.25). Catalysed by 3,4-dihydroxy 2-butanone 4-phosphate synthase / GTP cyclohydrolase II: ribB (D6T69_12275).
2) 2,5-Diamino-6-(5-phospho-D-ribosylamino)pyrimidin-4(3H)-one => 5-Amino-6-(5'-phosphoribosylamino)uracil. 2,5-Diamino-6-(5-phospho-D-ribosylamino)pyrimidin-4(3H)-one + H2O <=> 5-Amino-6-(5'-phosphoribosylamino)uracil + Ammonia (R03459, EC 3.5.4.26). Catalysed by diaminohydroxyphosphoribosylaminopyrimidine deaminase / 5-amino-6-(5-phosphoribosylamino)uracil reductase: ribD (D6T69_09775).
3) 5-Amino-6-(5'-phosphoribosylamino)uracil => 5-Amino-6-(5'-phospho-D-ribitylamino)uracil. 5-Amino-6-(5'-phospho-D-ribitylamino)uracil + NADP+ <=> 5-Amino-6-(5'-phosphoribosylamino)uracil + NADPH + H+ (R03458, EC 1.1.1.193). Catalysed by diaminohydroxyphosphoribosylaminopyrimidine deaminase / 5-amino-6-(5-phosphoribosylamino)uracil reductase: ribD.
4) 5-Amino-6-(5'-phospho-D-ribitylamino)uracil => 5-Amino-6-(1-D-ribitylamino)uracil. Reaction R07280. No gene is listed for this step.
5) New starting compound: D-Ribulose 5-phosphate => L-3,4-Dihydroxybutan-2-one 4-phosphate. D-Ribulose 5-phosphate <=> L-3,4-Dihydroxybutan-2-one 4-phosphate + Formate (R07281, EC 4.1.99.12). Catalysed by 3,4-dihydroxy 2-butanone 4-phosphate synthase / GTP cyclohydrolase II: ribB.
6) 5-Amino-6-(1-D-ribitylamino)uracil + L-3,4-Dihydroxybutan-2-one 4-phosphate => 6,7-Dimethyl-8-(D-ribityl)lumazine. 5-Amino-6-(1-D-ribitylamino)uracil + L-3,4-Dihydroxybutan-2-one 4-phosphate <=> 6,7-Dimethyl-8-(D-ribityl)lumazine + 2 H2O + Orthophosphate (R04457, EC 2.5.1.78). Catalysed by 6,7-dimethyl-8-ribityllumazine synthase: D6T69_13400.
7) 6,7-Dimethyl-8-(D-ribityl)lumazine => Riboflavin. 2 6,7-Dimethyl-8-(D-ribityl)lumazine <=> Riboflavin + 5-Amino-6-(1-D-ribitylamino)uracil (R00066, EC 2.5.1.9). Catalysed by riboflavin synthase: D6T69_00775.
8) Riboflavin => FMN. ATP + Riboflavin <=> ADP + FMN (R00549, EC 2.7.1.26). Catalysed by riboflavin kinase / FMN adenylyltransferase: D6T69_03350.
9) FMN => FAD. ATP + FMN <=> Diphosphate + FAD (R00161, EC 2.7.7.2). Catalysed by riboflavin kinase / FMN adenylyltransferase: D6T69_03350.
